LRIG3
Organism: Homo sapiens
Evidence: text mining, prediction, high-throughput screens or automatic expansion of pathway diagrams; not curated as such by hand
Identifier: Q6UXM1
Protein name: Leucine-rich repeats and immunoglobulin-like domains protein 3

Text-mined or predicted regulation:
Transcription factors without a cited paper, each regulates transcription of LRIG3: CEBPA, CTCF, EGR1, ESR1, FOXA1, GATA2, GATA3, HNF4A, MITF, PRDM14, SOX2, STAT1, TFAP2C [PAZAR, DoRothEA confidence D]; FOXP1 [ARACNe-GTEx, ReMap, DoRothEA confidence C]; KLF3, MAFB [ReMap, DoRothEA confidence D]; TP53 [PAZAR, ReMap, DoRothEA confidence B]